L-ascorbate biosynthesis via UDP-alpha-D-glucuronate pathway in Branchiostoma belcheri

Class: Cofactor biosynthesis. Proteins placed by automatic annotation (unreviewed entries).

Sub-pathway: L-ascorbate from UDP-alpha-D-glucuronate
Step 4 of 4: L-gulonolactone oxidase (EC 1.1.3.8). Genes: LOC109485933 (A0A6P4ZVG5)
  L-gulono-1,4-lactone + O2 = L-ascorbate + H2O2 + H(+) [RHEA:32363]
